Citric Acid Cycle in Microtetraspora glauca NRRL B 3735
Subsystem of EMBL GEMs Microtetraspora glauca NRRL B 3735, a genome-scale metabolic model of Microtetraspora glauca NRRL B 3735. It holds 12 reactions and 16 genes.
The model file names no subsystems; reactions are grouped by the subsystem or pathway that their identifiers have in BiGG, VMH, KEGG or MetaCyc, so a group may be only a fragment of its pathway.

reaction | equation | compartment | EC | gene rule | PMID
AKGDb: Oxoglutarate dehydrogenase (dihydrolipoamide S-succinyltransferase) | CoA + S Succinyldihydrolipoamide -> Succinyl-CoA + Dihydrolipoamide | cytosol | 2.3.1.61 | WP_030496787.1 | -
SUCOAS: Succinyl-CoA synthetase (ADP-forming) | ATP + CoA + Succinate <-> ADP + Phosphate + Succinyl-CoA | cytosol | 6.2.1.5 | WP_030494338.1 and WP_030494339.1 | -
FRD2: Fumarate reductase | Fumarate + Menaquinol 8 -> Menaquinone 8 + Succinate | cytosol | - | WP_030496833.1 and WP_030496834.1 and WP_030496835.1 and WP_073809812.1 | -
FRD3: Fumarate reductase | 2-Demethylmenaquinol 8 + Fumarate -> 2-Demethylmenaquinone 8 + Succinate | cytosol | 1.3.99.1 | WP_030496833.1 and WP_030496834.1 and WP_030496835.1 and WP_073809812.1 | -
FUM: Fumarase | Fumarate + H2O <-> L-Malate | cytosol | 4.2.1.2 | WP_030498153.1 or WP_030498157.1 | -
MDH: Malate dehydrogenase | L-Malate + NAD+ <-> H+ + NADH + Oxaloacetate | cytosol | 1.1.1.37 | WP_030494350.1 | -
CS: Citrate synthase | Acetyl-CoA + H2O + Oxaloacetate -> Citrate + CoA + H+ | cytosol | 2.3.3.3 | WP_030493973.1 or WP_030494897.1 | -
ACONT: Aconitase | Citrate <-> Isocitrate | cytosol | 4.2.1.3 | WP_030494633.1 | -
ICDHyr: Isocitrate dehydrogenase (NADP) | Isocitrate + NADP+ <-> 2-Oxoglutarate + CO2 + NADPH | cytosol | 1.1.1.42 | WP_030497473.1 | -
OXGDC: 2 oxoglutarate decarboxylase | 2-Oxoglutarate + H+ -> CO2 + Succinic semialdehyde | cytosol | 4.1.1.71 | WP_030492660.1 | -
CITL: Citrate lyase | Citrate -> Acetate + Oxaloacetate | cytosol | 4.1.3.6 | WP_030492938.1 | -
SUCD1: Succinate dehydrogenase | FADH2 + Fumarate -> FAD + Succinate | cytosol | 1.3.5.1 | WP_030496833.1 and WP_030496834.1 and WP_030496835.1 and WP_073809812.1 | -

Genes: WP_030494633.1, WP_030496787.1, WP_030492938.1, WP_030493973.1, WP_030494897.1, WP_030496833.1, WP_030496834.1, WP_030496835.1, WP_073809812.1, WP_030498153.1, WP_030498157.1, WP_030497473.1, WP_030494350.1, WP_030492660.1, WP_030494338.1, WP_030494339.1